One subsystem of AGORA2 Dechlorosoma suillum PS, a genome-scale metabolic model of Dechlorosoma suillum PS, version 2.01: 28 reactions and 25 genes.

- (R)-2,3-Dihydroxy-3-methylpentanoate + NADP+ ⇌ (R)-3-Hydroxy-3-methyl-2-oxopentanoate + H+ + NADPH in the cytosol. (R)-2,3-Dihydroxy-3-methylpentanoate:NADP+ oxidoreductase (EC 1.1.1.86), encoded by DSUI_RS17295. MetaNetX MNXR83171.
- (S)-2-Aceto-2-hydroxybutanoate ⇌ (R)-3-Hydroxy-3-methyl-2-oxopentanoate in the cytosol. (S)-2-Aceto-2-hydroxybutanoate isomerase (EC 1.1.1.86, 5.4.99.3), encoded by DSUI_RS17295. MetaNetX MNXR76597.
- 2 isobutyryl-CoA(4-) + O2 → 2 2-Methylprop-2-enoyl-CoA + 2 H2O in the cytosol. acyl-CoA dehydrogenase (Isobutiryl-CoA) (EC 1.3.8.1), encoded by DSUI_RS01550 or DSUI_RS04710. MetaNetX MNXR428.
- (R)-2,3-Dihydroxy-3-methylbutanoate → 3-methyl-2-oxobutanoate + H2O in the cytosol. dihydroxy-acid dehydratase (2,3-dihydroxy-3-methylbutanoate) (EC 4.2.1.9), encoded by DSUI_RS05420. MetaNetX MNXR68691.
- 3-Carboxy-3-hydroxy-4-methylpentanoate + CoA + H+ ⇌ 3-methyl-2-oxobutanoate + Acetyl-CoA + H2O in the cytosol. 3-methyl-2-oxobutanoate synthase (EC 2.3.3.13, 4.1.3.12), encoded by DSUI_RS17255 or DSUI_RS15820. MetaNetX MNXR3135.
- 2-Oxoglutarate + L-valine ⇌ 3-methyl-2-oxobutanoate + L-glutamate in the cytosol. Valine Transaminase (EC 2.6.1.42, 2.6.1.6), encoded by DSUI_RS16360 or DSUI_RS09875. KEGG R01214; MetaNetX MNXR96230.
- 2-Oxoglutarate + L-isoleucine ⇌ 3-methyl-2-oxopentanoate + L-glutamate in the cytosol. Isoleucine Transaminase (EC 2.6.1.42), encoded by DSUI_RS09875 or DSUI_RS16360. Rhea 24804; KEGG R02199; MetaNetX MNXR96228.
- 3-methyl-2-oxopentanoate + CoA + NAD+ → 2-methylbutanoyl-CoA(4-) + CO2 + NADH in the cytosol. 2-oxoisovalerate dehydrogenase (acylating; 3-methyl-2-oxopentanoate) (EC 1.2.1.25), no gene assigned. MetaNetX MNXR79602.
- 2 2-methylbutanoyl-CoA(4-) + O2 → 2 2-methylcrotonoyl-CoA(4-) + 2 H2O in the cytosol. (S)-2-methylbutanoyl-CoA:oxygen 2,3-oxidoreductase (EC 1.3.8.1), encoded by DSUI_RS04710 or DSUI_RS01550. MetaNetX MNXR79601.
- 2-Oxoglutarate + L-leucine ⇌ 4-methyl-2-oxopentanoate + L-glutamate in the cytosol. Leucine Transaminase (EC 2.6.1.42, 2.6.1.6, 2.6.1.67), encoded by DSUI_RS09875 or DSUI_RS16360. Rhea 18324; KEGG R01090; MetaNetX MNXR96229.
- 4-methyl-2-oxopentanoate + CoA + NAD+ ⇌ CO2 + Isovaleryl-CoA + NADH in the cytosol. 2-oxoisovalerate dehydrogenase (acylating; 4-methyl-2-oxopentaoate) (EC 1.2.1.25), no gene assigned. MetaNetX MNXR3955.
- FAD + Isovaleryl-CoA ⇌ 3-methylbut-2-enoyl-CoA(4-) + FADH2 in the cytosol. 3-Methylbutanoyl-CoA:(acceptor) 2,3-oxidoreductase (EC 1.3.8.4), encoded by DSUI_RS04710 or DSUI_RS04700. MetaNetX MNXR81484.
- 3-methylbut-2-enoyl-CoA(4-) + ATP + Bicarbonate ⇌ trans-3-methylglutaconyl-CoA(5-) + ADP + H+ + phosphate in the cytosol. Methylcrotonyl-CoA carboxylase (EC 6.4.1.4), encoded by DSUI_RS04735 or (unknown gene and DSUI_RS04725). MetaNetX MNXR3438.
- Hydroxymethylglutaryl-CoA ⇌ trans-3-methylglutaconyl-CoA(5-) + H2O in the cytosol. (S)-3-Hydroxy-3-methylglutaryl-CoA hydro-lyase (EC 4.2.1.18), encoded by DSUI_RS04730. MetaNetX MNXR3519.
- (R)-2,3-Dihydroxy-3-methylpentanoate → 3-methyl-2-oxopentanoate + H2O in the cytosol. Dihydroxy-acid dehydratase (2,3-dihydroxy-3-methylpentanoate) (EC 4.2.1.9), encoded by DSUI_RS05420. MetaNetX MNXR79704.
- 3-hydroxy-2-methylpropanoate + NAD+ → 2-methyl-3-oxopropanoate + H+ + NADH in the cytosol. 3 hydroxyisobutyrate dehydrogenase (EC 1.1.1.31), encoded by DSUI_RS01535 or DSUI_RS01510. MetaNetX MNXR2960.
- 3-Carboxy-2-hydroxy-4-methylpentanoate + NAD+ ⇌ 3-Carboxy-4-methyl-2-oxopentanoate + H+ + NADH in the cytosol. 3-isopropylmalate dehydrogenase (EC 1.1.1.85), encoded by DSUI_RS15675. MetaNetX MNXR3132.
- 3-Carboxy-2-hydroxy-4-methylpentanoate ⇌ 2-Isopropylmaleate + H2O in the cytosol. 3-isopropylmalate dehydratase (EC 4.2.1.33), encoded by DSUI_RS15680 or DSUI_RS15690 or (DSUI_RS15690 and DSUI_RS15680). MetaNetX MNXR3134.
- 2-Isopropylmaleate + H2O ⇌ 3-Carboxy-3-hydroxy-4-methylpentanoate in the cytosol. 2-isopropylmalate hydratase (EC 4.2.1.33), encoded by DSUI_RS15680 or DSUI_RS15690 or (DSUI_RS15680 and DSUI_RS15690). MetaNetX MNXR3133.
- (R)-2,3-Dihydroxy-3-methylbutanoate + NADP+ ⇌ (S)-2-Acetolactate + H+ + NADPH in the cytosol. ketol-acid reductoisomerase (2,3-dihydroxy-3-methylbutanoate) (EC 1.1.1.86), encoded by DSUI_RS17295. MetaNetX MNXR69294.
- (S)-2-Acetolactate + Thiamine diphosphate ⇌ Hydroxy ethyl Thiamin diphosphate + Pyruvate in the cytosol. 2-Acetolactate pyruvate-lyase (carboxylating) (EC 2.2.1.6), encoded by (DSUI_RS09385 or DSUI_RS17300) and (DSUI_RS09380 or DSUI_RS17305). MetaNetX MNXR70454.
- 2-Oxobutanoate + Hydroxy ethyl Thiamin diphosphate ⇌ (S)-2-Aceto-2-hydroxybutanoate + Thiamine diphosphate in the cytosol. (S)-2-Aceto-2-hydroxybutanoate pyruvate-lyase (carboxylating) (EC 2.2.1.6), encoded by (DSUI_RS09380 or DSUI_RS17305) and (DSUI_RS17300 or DSUI_RS09385). MetaNetX MNXR79679.
- H+ + Pyruvate + Thiamine diphosphate → CO2 + Hydroxy ethyl Thiamin diphosphate in the cytosol. pyruvatethiamin diphosphate acetaldehydetransferase (EC 2.2.1.6), encoded by ((DSUI_RS09380 or DSUI_RS17305) and (DSUI_RS09385 or DSUI_RS17300)) or DSUI_RS07690. MetaNetX MNXR73600.
- S-Acetyldihydrolipoamide + Thiamine diphosphate → Hydroxy ethyl Thiamin diphosphate + lipoamide in the cytosol. Lipoamide synthase (EC 1.2.4.1), encoded by DSUI_RS07690. MetaNetX MNXR79609.
- (S)-2-Acetolactate ⇌ 2-Oxo-3-hydroxyisovalerate in the cytosol. (S)-2-Acetolactate isomerase (EC 5.4.99.3, 1.1.1.86), encoded by DSUI_RS17295. MetaNetX MNXR74397.
- (R)-2,3-Dihydroxy-3-methylbutanoate + NADP+ ⇌ 2-Oxo-3-hydroxyisovalerate + H+ + NADPH in the cytosol. ketol-acid reductoisomerase (2,3-dihydroxy-3-methylbutanoate) (EC 1.1.1.86), encoded by DSUI_RS17295. MetaNetX MNXR74267.
- 2-methylacetoacetyl-CoA(4-) + CoA → Acetyl-CoA + Propanoyl-CoA in the cytosol. 2-Methylacetyl-CoA thiolase (EC 2.3.1.16), encoded by DSUI_RS15880 or DSUI_RS01505 or DSUI_RS01545. MetaNetX MNXR342.
- Acetoacetate + Succinyl-CoA → Acetoacetyl-CoA + Succinate in the cytosol. 3-oxoacid CoA-transferase (Succinyl-CoA: acetoacetate) (EC 2.8.3.5), no gene assigned.

Genes: DSUI_RS17295, DSUI_RS17255, DSUI_RS15820, DSUI_RS09380, DSUI_RS17305, DSUI_RS17300, DSUI_RS09385, DSUI_RS07690, DSUI_RS04710, DSUI_RS01550, DSUI_RS04700, DSUI_RS05420, DSUI_RS01535, DSUI_RS01510, DSUI_RS09875, DSUI_RS16360, DSUI_RS15675, DSUI_RS15680, DSUI_RS15690, DSUI_RS15880, DSUI_RS01505, DSUI_RS01545, DSUI_RS04735, DSUI_RS04725, DSUI_RS04730

Subsystem: Valine, leucine, and isoleucine metabolism